Amine and polyamine biosynthesis

Organism: Arachis duranensis
Source: Plant Reactome R-ADU-5096066; GO: amine biosynthetic process (GO:0009309)

Inferred computationally, by protein orthology, from the curated rice pathway; names of forms and residue numbers follow that pathway's proteins.

Part of: Metabolism and regulation
Sub-pathways:
- Putrescine biosynthesis I
- Putrescine biosynthesis II
- Putrescine biosynthesis III
- Spermine biosynthesis
- Spermidine biosynthesis
- Allantoin degradation

Members (sub-pathways included) (21): Aradu.22ZEB, Aradu.3N51U, Aradu.51556, Aradu.5N374, Aradu.7D15Q, Aradu.9Z0KG, Aradu.A1KE0, Aradu.A5HRL, Aradu.B8GCY, Aradu.C07PG, Aradu.ECK51, Aradu.EH7GR, Aradu.FBV93, Aradu.FH71M, Aradu.GHV9J, Aradu.GP04Q, Aradu.IXS5D, Aradu.K08CN, Aradu.KA0CG, Aradu.S9A1G, Aradu.SIK9X